Sulfate assimilation in Caenorhabditis tropicalis

Class: Sulfur metabolism. Proteins placed by automatic annotation (unreviewed entries).

Other members. Genes: A0A1I7TD98
